# Npm1
Organism: Rattus norvegicus (translated from human by orthology)
Evidence: text mining, prediction, high-throughput screens or automatic expansion of pathway diagrams; not curated as such by hand
Identifier: P13084
Protein name: Nucleophosmin

Text-mined or predicted regulation:
Gsk3b acts on Npm1 [NetworKIN, REACH; PMID 17570479, 32686519]
Cdc25c acts on Npm1 [REACH; PMID 27253419]
Csnk1e acts on Npm1 [NetworKIN; PMID 17570479]
Pik3ca (Phosphatidylinositol 4,5-bisphosphate 3-kinase catalytic subunit alpha isoform) acts on Npm1 [REACH; PMID 29170395]
Ppm1d acts on Npm1 [REACH; PMID 27619510]
A6HQV2 induces transcription of Npm1 [TFactS, DoRothEA confidence D; PMID 18924150]
Atf5 induces transcription of Npm1 [ExTRI; PMID 22528486]
Cebpb (CCAAT/enhancer-binding protein beta) induces transcription of Npm1 [ExTRI; PMID 21343335]
Elf4 induces transcription of Npm1 [ExTRI; PMID 23393136]
Jun (Transcription factor Jun) induces transcription of Npm1 [ExTRI; PMID 12374805]
Rara induces transcription of Npm1 [ExTRI; PMID 10753851]
Tp53 (Cellular tumor antigen p53) induces transcription of Npm1 [ExTRI; PMID 15950182]
Transcription factors without a cited paper, each regulates transcription of Npm1: A0A8I5ZMQ8, A6IHU9, E2f4, Ets1, Gata3, Mitf [PAZAR, DoRothEA confidence D]; A0A8I5ZY95 [RegNetwork, TRED, DoRothEA confidence D]; A6JMJ5, Atf2, Nfatc1, Smad5, Sp4 [ReMap, DoRothEA confidence D]; A6JNT8, Gtf2b, Nrf1, Taf1, Tbp [ENCODE-proximal]
Phosphorylation at Ser4 by Grk5 [REACH, RLIMS-P; PMID 22467873, 27326393]; Cdk1 [REACH, RLIMS-P; PMID 27619510]; Ppm1d [REACH; PMID 27619510]
Phosphorylation at Ser10 by Cdk9 [PhosphoNetworks]; Mapk8 [PhosphoNetworks]
Phosphorylation at Tyr17 by Tyk2 [PhosphoNetworks]
Phosphorylation at Thr46 by Tnni3k [PhosphoNetworks]
Phosphorylation at Tyr67 by Tnni3k [PhosphoNetworks]; Dyrk1b [PhosphoNetworks]; A0A8J8XNH3 [PhosphoNetworks]
Phosphorylation at Ser70 by Cdk9 [PhosphoNetworks]
Phosphorylation at Thr95 by Gsk3b [REACH; PMID 32686519]; Cdk9 [PhosphoNetworks]; Dyrk4 [PhosphoNetworks]; Mapk8 [PhosphoNetworks]
Phosphorylation at Ser106 by Dyrk1b [PhosphoNetworks]
Phosphorylation at Ser125 by Csnk1e [KEA; PMID 17570479]
Phosphorylation at Ser139 by Tnni3k [PhosphoNetworks]
Phosphorylation at Thr235 by Mapk8 [KEA, PhosphoNetworks; PMID 17570479]; Gsk3b [KEA; PMID 17570479]; Cdk9 [PhosphoNetworks]; Prkch [PhosphoNetworks]; Mapkapk5 [PhosphoNetworks]